UDP-alpha-D-xylose biosynthesis in Aspergillus phoenicis ATCC 13157

Class: Nucleotide-sugar biosynthesis. Proteins placed by automatic annotation (unreviewed entries).

Sub-pathway: UDP-alpha-D-xylose from UDP-alpha-D-glucuronate
Step 1 of 1: UDP-glucuronate decarboxylase (EC 4.1.1.35). Genes: M752DRAFT_298219 (A0A370P6Y1)
  UDP-alpha-D-glucuronate + H(+) = UDP-alpha-D-xylose + CO2 [RHEA:23916]
